MapMan bin: Polyamine metabolism > putrescine biosynthesis > plastidial/nuclear pathway
Species: Brachypodium distachyon
Database: MapMan bin assignment (PLAZA 5.0)
Identifier: 8.1.1
Parent bin: Polyamine metabolism > putrescine biosynthesis
Child terms with annotated genes: Polyamine metabolism > putrescine biosynthesis > plastidial/nuclear pathway > arginine decarboxylase (1); Polyamine metabolism > putrescine biosynthesis > plastidial/nuclear pathway > agmatine iminohydrolase (2); Polyamine metabolism > putrescine biosynthesis > plastidial/nuclear pathway > N-carbamoylputrescine amidohydrolase (1)

Polyamine metabolism > putrescine biosynthesis > plastidial/nuclear pathway > arginine decarboxylase (1):
- LOC100831880 (arginine decarboxylase 1)

Polyamine metabolism > putrescine biosynthesis > plastidial/nuclear pathway > agmatine iminohydrolase (2):
LOC100825642 LOC100831302

Polyamine metabolism > putrescine biosynthesis > plastidial/nuclear pathway > N-carbamoylputrescine amidohydrolase (1):
LOC100821425
